# Pantothenate and CoA biosynthesis - Paludisphaera borealis
KEGG pathway pbor00770
Organism: Paludisphaera borealis (Prokaryotes > Bacteria > Planctomycetota > Paludisphaera)
Genes are placed on KEGG's reference pathway by orthology. The organism may not use every step.
Class: Metabolism > Metabolism of cofactors and vitamins

Pantothenate biosynthesis, valine/L-aspartate => pantothenate (module M00119, complete in this genome):
Step 1: L-Valine <=> 3-Methyl-2-oxobutanoic acid. L-Valine + 2-Oxoglutarate <=> 3-Methyl-2-oxobutanoic acid + L-Glutamate (R01214, EC 2.6.1.42). Catalysed by branched-chain amino acid aminotransferase: ilvE_1 (BSF38_00814), ilvE_2 (BSF38_01164).
Step 2: 3-Methyl-2-oxobutanoic acid => 2-Dehydropantoate. 5,10-Methylenetetrahydrofolate + 3-Methyl-2-oxobutanoic acid + H2O <=> Tetrahydrofolate + 2-Dehydropantoate (R01226, EC 2.1.2.11). Catalysed by 3-methyl-2-oxobutanoate hydroxymethyltransferase: panB (BSF38_04930).
Step 3: 2-Dehydropantoate <=> (R)-Pantoate. (R)-Pantoate + NADP+ <=> 2-Dehydropantoate + NADPH + H+ (R02472, EC 1.1.1.169). Catalysed by 2-dehydropantoate 2-reductase: BSF38_03013.
Step 4: New starting compound: L-Aspartate => beta-Alanine. L-Aspartate <=> beta-Alanine + CO2 (R00489, EC 4.1.1.11). Catalysed by aspartate 1-decarboxylase: panD (BSF38_03705).
Step 5: (R)-Pantoate + beta-Alanine => Pantothenate. ATP + (R)-Pantoate + beta-Alanine <=> AMP + Diphosphate + Pantothenate (R02473, EC 6.3.2.1). Catalysed by pantoate--beta-alanine ligase: panC (BSF38_03704).

Coenzyme A biosynthesis, pantothenate => CoA (module M00120, complete in this genome):
Step 1: Pantothenate => D-4'-Phosphopantothenate. ATP + Pantothenate <=> ADP + D-4'-Phosphopantothenate (R03018, EC 2.7.1.33). Catalysed by type III pantothenate kinase: coaX (BSF38_04336).
Step 2: D-4'-Phosphopantothenate => (R)-4'-Phosphopantothenoyl-L-cysteine. CTP + D-4'-Phosphopantothenate + L-Cysteine <=> CMP + Diphosphate + (R)-4'-Phosphopantothenoyl-L-cysteine (R04231, EC 6.3.2.5). Catalysed by phosphopantothenate---cysteine ligase (CTP): BSF38_05132.
Step 3: (R)-4'-Phosphopantothenoyl-L-cysteine => Pantetheine 4'-phosphate. (R)-4'-Phosphopantothenoyl-L-cysteine <=> Pantetheine 4'-phosphate + CO2 (R03269, EC 4.1.1.36). Catalysed by phosphopantothenoylcysteine decarboxylase: coaBC (BSF38_01609).
Step 4: Pantetheine 4'-phosphate <=> Dephospho-CoA. ATP + Pantetheine 4'-phosphate <=> Diphosphate + Dephospho-CoA (R03035, EC 2.7.7.3). Catalysed by pantetheine-phosphate adenylyltransferase: coaD (BSF38_01443).
Step 5: Dephospho-CoA => CoA. ATP + Dephospho-CoA <=> ADP + CoA (R00130, EC 2.7.1.24). Catalysed by dephospho-CoA kinase: coaE (BSF38_01073).

Further reactions:
* 3-Aminopropanal => beta-Alanine. 3-Aminopropanal + NAD+ + H2O <=> beta-Alanine + NADH + H+ (R00904, EC 1.2.1.3). Catalysed by aldehyde dehydrogenase (NAD+): styD (BSF38_00050).
* CoA + Apo-[acyl-carrier protein] => Acyl-carrier protein + Adenosine 3',5'-bisphosphate. CoA + Apo-[acyl-carrier protein] <=> Adenosine 3',5'-bisphosphate + Acyl-carrier protein (R01625, EC 2.7.8.7, 2.7.8.-). Catalysed by holo-[acyl-carrier protein] synthase: acpS (BSF38_05234); 4'-phosphopantetheinyl transferase: sfp (BSF38_02434).
* Pyruvate => (S)-2-Acetolactate. (S)-2-Acetolactate + CO2 <=> 2 Pyruvate (R00226, EC 2.2.1.6). Catalysed by acetolactate synthase I/II/III large subunit: ilvG (BSF38_01224), ilvB (BSF38_02440); acetolactate synthase I/III small subunit: ilvH (BSF38_05610).
* (S)-2-Acetolactate => (R)-2,3-Dihydroxy-3-methylbutanoate. (R)-2,3-Dihydroxy-3-methylbutanoate + NADP+ <=> (S)-2-Acetolactate + NADPH + H+ (R04439, EC 1.1.1.86). Catalysed by ketol-acid reductoisomerase: ilvC (BSF38_05611).
* (R)-2,3-Dihydroxy-3-methylbutanoate => 3-Methyl-2-oxobutanoic acid. (R)-2,3-Dihydroxy-3-methylbutanoate <=> 3-Methyl-2-oxobutanoic acid + H2O (R04441, EC 4.2.1.9). Catalysed by dihydroxy-acid dehydratase: ilvD_1 (BSF38_04741).
* 3-Ureidopropionate => beta-Alanine. 3-Ureidopropionate + H2O <=> beta-Alanine + CO2 + Ammonia (R00905, EC 3.5.1.6). Catalysed by beta-ureidopropionase: BSF38_00572.
* Pantetheine => Pantetheine 4'-phosphate. ATP + Pantetheine <=> ADP + Pantetheine 4'-phosphate (R02971, EC 2.7.1.33). Catalysed by type III pantothenate kinase: coaX.
* N-((R)-Pantothenoyl)-L-cysteine => (R)-4'-Phosphopantothenoyl-L-cysteine. ATP + N-((R)-Pantothenoyl)-L-cysteine <=> ADP + (R)-4'-Phosphopantothenoyl-L-cysteine (R04391, EC 2.7.1.33). Catalysed by type III pantothenate kinase: coaX.

Modules complete in this genome:
* Valine/isoleucine biosynthesis, pyruvate => valine / 2-oxobutanoate => isoleucine (M00019)
* Pantothenate biosynthesis, valine/L-aspartate => pantothenate (M00119)
* Coenzyme A biosynthesis, pantothenate => CoA (M00120)
